One subsystem of 1867263.3 (emmamglass/ProbioticsAndWomensHealth), a genome-scale metabolic model of Elizabethkingia occulta: 14 reactions and 10 genes.
The model file names no subsystems; reactions are grouped by the subsystem or pathway that their identifiers have in BiGG, VMH, KEGG or MetaCyc, so a group may be only a fragment of its pathway.
Gene identifiers with a prefix, such as lagg:B0E33_10030, appear to be sequence matches in KEGG and can belong to other species.

1. Indole Acetamide Hydrolase, EC 3.5.1.4
   Indole-3-acetamide + H2O → Indoleacetate + NH3  (cytosol)
   Genes: lagg:B0E33_10030

2. Indole-3-acetaldehyde:NAD+ oxidoreductase, EC 1.2.1.3
   Indoleacetaldehyde + H2O + NAD ⇌ NADH + 2 H+ + Indoleacetate  (cytosol)
   Genes: elb:VO54_00618

3. 2-Oxoadipate Dehydrogenase Complex, EC 1.2.4.2, 1.8.1.4, 2.3.1.61
   2-Oxoadipate + NAD + CoA ⇌ Glutaryl-CoA + NADH + CO2  (cytosol)
   Genes: elb:VO54_00769

4. Arylformamidase, EC 3.5.1.9
   N-Formylkynurenine + H2O ⇌ Formate + L-Kynurenine + H+  (cytosol)
   Genes: srub:C2R22_21620

5. Aryl-formylamine amidohydrolase, EC 3.5.1.9
   5-Hydroxy-N-formylkynurenine + H2O ⇌ 5-Hydroxykynurenine + Formate + H+  (cytosol)
   Genes: srub:C2R22_21620

6. N-Formylanthranilate amidohydrolase, EC 3.5.1.9
   Formylanthranilate + H2O ⇌ Anthranilate + Formate + H+  (cytosol)
   Genes: srub:C2R22_21620

7. 5-Hydroxykynurenamine decarboxy-lyase, EC 4.1.1.28
   5-Hydroxykynurenine + H+ → 5-Hydroxykynurenamine + CO2  (cytosol)
   Genes: msc:BN69_2416

8. 2-Aminomuconate Aminohydrolase, EC 3.5.99.5
   o-Aminomuconate + H2O → 4-Oxalocrotonate + NH3  (cytosol)
   Genes: pact:CA264_19620

9. Hydorogen-peroxide:hydrogen-peroxide oxidoreductase, EC 1.11.1.21, 1.11.1.6
   2 3-Hydroxyanthranilate + 4 O2 → 2 O2- + Cinnavalininate + 2 H2O2 + 2 H+  (cytosol)
   Genes: ego:BBD34_08210 or een:BBD30_17440

10. Aromatic-L-amino-acid decarboxylase, EC 4.1.1.105, 4.1.1.28
   L-Tryptophan + H+ → Tryptamine + CO2  (cytosol)
   Genes: msc:BN69_2416

11. 5-Hydroxy-L-tryptophan decarboxy-lyase, EC 4.1.1.28
   5-Hydroxy-L-tryptophan + H+ → Serotonin + CO2  (cytosol)
   Genes: msc:BN69_2416

12. Acetyl-CoA:aralkylamine N-acetyltransferase, EC 2.3.1.87
   Serotonin + Acetyl-CoA → N-Acetylserotonin + CoA + H+  (cytosol)
   Genes: rpln:B1209_13265

13. L-Tryptophan Indole-Lyase (Deaminating; Pyruvate-Forming), EC 4.1.99.1
   L-Tryptophan + H2O ⇌ indol + NH3 + Pyruvate  (cytosol)
   Genes: ego:BBD34_09600

14. 5-Hydroxyindoleacetaldehyde:NAD+ oxidoreductase, EC 1.2.1.3
   5-Hydroxyindoleacetaldehyde + H2O + NAD ⇌ 5-Hydroxyindoleacetate + NADH + 2 H+  (cytosol)
   Genes: elb:VO54_00618

Genes: lagg:B0E33_10030, elb:VO54_00769, srub:C2R22_21620, rpln:B1209_13265, pact:CA264_19620, ego:BBD34_08210, een:BBD30_17440, msc:BN69_2416, ego:BBD34_09600, elb:VO54_00618

Subsystem: Tryptophan metabolism